# One carbon pool by folate - Pseudodesulfovibrio indicus
KEGG pathway dej00670
Organism: Pseudodesulfovibrio indicus (Prokaryotes > Bacteria > Thermodesulfobacteriota > Pseudodesulfovibrio)
Projected from a reference pathway through KEGG orthologs, so not all of it need apply to this organism.
Only part of this genome's gene assignments is listed here.
Class: Metabolism > Metabolism of cofactors and vitamins

[Betaine biosynthesis, choline => betaine (module M00555, complete in this genome)]
1) Choline => Betaine aldehyde. Choline + Acceptor <=> Betaine aldehyde + Reduced acceptor (R01025, EC 1.1.99.1). Catalysed by choline dehydrogenase: AWY79_00450.
2) Betaine aldehyde => Betaine. Betaine aldehyde + NAD+ + H2O <=> Betaine + NADH + 2 H+ (R02565, EC 1.2.1.8). Catalysed by betaine-aldehyde dehydrogenase: AWY79_00445. Alternatively: Betaine aldehyde + NADP+ + H2O <=> Betaine + NADPH + 2 H+ (R02566, EC 1.2.1.8). Catalysed by betaine-aldehyde dehydrogenase: AWY79_00445.

[Further reactions]
* Tetrahydrofolate <=> 5,10-Methylenetetrahydrofolate. 5,10-Methylenetetrahydrofolate + Glycine + H2O <=> Tetrahydrofolate + L-Serine (R00945, EC 2.1.2.1). Catalysed by glycine hydroxymethyltransferase: glyA (AWY79_05805).
* Tetrahydrofolate <=> 5,10-Methylenetetrahydrofolate. [Protein]-S8-aminomethyldihydrolipoyllysine + Tetrahydrofolate <=> Dihydrolipoylprotein + 5,10-Methylenetetrahydrofolate + Ammonia (R04125, EC 2.1.2.10). Catalysed by glycine cleavage system T protein (aminomethyltransferase): AWY79_12135.
* 5,10-Methenyltetrahydrofolate => Folinic acid. Folinic acid <=> 5,10-Methenyltetrahydrofolate + H2O (R02300, EC 2.1.2.10). Catalysed by glycine cleavage system T protein (aminomethyltransferase): AWY79_12135.
* 5,10-Methenyltetrahydrofolate => Tetrahydrofolate. 5'-Phosphoribosylglycinamide + 5,10-Methenyltetrahydrofolate + H2O <=> 5'-Phosphoribosyl-N-formylglycinamide + Tetrahydrofolate (R04326, EC 2.1.2.2). Catalysed by phosphoribosylglycinamide formyltransferase 1: AWY79_04820.
* 10-Formyltetrahydrofolate <=> Tetrahydrofolate. 10-Formyltetrahydrofolate + 5'-Phosphoribosylglycinamide <=> Tetrahydrofolate + 5'-Phosphoribosyl-N-formylglycinamide (R04325, EC 2.1.2.2). Catalysed by phosphoribosylglycinamide formyltransferase 1: AWY79_04820.
* 10-Formyltetrahydrofolate <=> Tetrahydrofolate. 10-Formyltetrahydrofolate + 1-(5'-Phosphoribosyl)-5-amino-4-imidazolecarboxamide <=> Tetrahydrofolate + 1-(5'-Phosphoribosyl)-5-formamido-4-imidazolecarboxamide (R04560, EC 2.1.2.3). Catalysed by phosphoribosylaminoimidazolecarboxamide formyltransferase / IMP cyclohydrolase: AWY79_08570.

[Other genes on the map]
* AWY79_14190: glycine dehydrogenase [K00282; EC 1.4.4.2]
* AWY79_14195: glycine dehydrogenase [K00283; EC 1.4.4.2]
* AWY79_14200: 2-oxoglutarate dehydrogenase [K00382; EC 1.8.1.4]
* AWY79_14185: glycine cleavage system protein H [K02437]

[Modules complete in this genome]
* Betaine biosynthesis, choline => betaine (M00555)
* Glycine cleavage system (M00621)
